DNA replication - Pseudomonas simiae PCL1751
KEGG pathway pfw03030
Organism: Pseudomonas simiae PCL1751 (Prokaryotes > Bacteria > other Gammaproteobacteria > Pseudomonas)
Genes are placed on KEGG's reference pathway by orthology. The organism may not use every step.
Class: Genetic Information Processing > Replication and repair

A complex network of interacting proteins and enzymes is required for DNA replication. Generally, DNA replication follows a multistep enzymatic pathway. At the DNA replication fork, a DNA helicase (DnaB or MCM complex) precedes the DNA synthetic machinery and unwinds the duplex parental DNA in cooperation with the SSB or RPA. On the leading strand, replication occurs continuously in a 5 to 3 direction, whereas on the lagging strand, DNA replication occurs discontinuously by synthesis and joining of short Okazaki fragments. In prokaryotes, the leading strand replication apparatus consists of a DNA polymerase (pol III core), a sliding clamp (beta), and a clamp loader (gamma delta complex). The DNA primase (DnaG) is needed to form RNA primers. Normally, during replication of the lagging-strand DNA template, an RNA primer is removed either by an RNase H or by the 5 to 3 exonuclease activity of DNA pol I, and the DNA ligase joins the Okazaki fragments. In eukaryotes, three DNA polymerases (alpha, delta, and epsilon) have been identified. DNA primase forms a permanent complex with DNA polymerase alpha. PCNA and RFC function as a clamp and a clamp loader. FEN 1 and RNase H1 remove the RNA from the Okazaki fragments and DNA ligase I joins the DNA.

Genes
* ligA (PF1751_v1c40970): NAD-dependent DNA ligase LigA [K01972; EC 6.5.1.2]
* ligB (PF1751_v1c51330): NAD-dependent DNA ligase LigB [K01972; EC 6.5.1.2]
* dnaB (PF1751_v1c05030): replicative DNA helicase [K02314; EC 5.6.2.3]
* dnaG (PF1751_v1c50160): DNA primase [K02316; EC 2.7.7.101]
* polA (PF1751_v1c00800): DNA polymerase I [K02335; EC 2.7.7.7]
* dnaE (PF1751_v1c12320): DNA polymerase III subunit alpha [K02337; EC 2.7.7.7]
* dnaN (PF1751_v1c00020): DNA polymerase III, beta chain [K02338; EC 2.7.7.7]
* holC (PF1751_v1c10120): DNA polymerase III chi subunit [K02339; EC 2.7.7.7]
* holA (PF1751_v1c48290): DNA polymerase III subunit delta [K02340; EC 2.7.7.7]
* holB (PF1751_v1c42070): DNA polymerase III subunit delta' [K02341; EC 2.7.7.7]
* dnaQ (PF1751_v1c23120): DNA polymerase III subunit epsilon [K02342; EC 2.7.7.7]
* PF1751_v1c47980: exonuclease family protein [K02342; EC 2.7.7.7]
* PF1751_v1c50530: exonuclease [K02342; EC 2.7.7.7]
* dnaX (PF1751_v1c40880): DNA polymerase III subunits gamma/tau [K02343; EC 2.7.7.7]
* ssb (PF1751_v1c49210): single-strand DNA-binding protein [K03111]
* rnhA (PF1751_v1c23110): ribonuclease H [K03469; EC 3.1.26.4]
* rnhB (PF1751_v1c12310): ribonuclease HII [K03470; EC 3.1.26.4]
